Pathway: Bacterial secretion system - Streptomyces caniscabiei
KEGG pathway scae03070
Organism: Streptomyces caniscabiei (Prokaryotes > Bacteria > Actinomycetota > Streptomyces)
The steps and any description are KEGG's general ones. This genome's genes are matched to them by orthology.
Class: Environmental Information Processing > Membrane transport

Genes
- secD (IHE65_36960): protein translocase subunit SecD [K03072]
- secD (IHE65_08300): protein translocase subunit SecD [K12257]
- secF (IHE65_36965): protein translocase subunit SecF [K03074]
- secE (IHE65_17650): preprotein translocase subunit SecE [K03073]
- secG (IHE65_34270): preprotein translocase subunit SecG [K03075]
- secY (IHE65_17395): preprotein translocase subunit SecY [K03076]
- yajC (IHE65_36955): preprotein translocase subunit YajC [K03210]
- IHE65_28025: YidC/Oxa1 family membrane protein insertase [K03217]
- yidC (IHE65_22615): membrane protein insertase YidC [K03217]
- secA (IHE65_27280): preprotein translocase subunit SecA [K03070; EC 7.4.2.8]
- ftsY (IHE65_12295): signal recognition particle-docking protein FtsY [K03110]
- ffh (IHE65_12265): signal recognition particle protein [K03106; EC 3.6.5.4]
- tatA (IHE65_36265): Sec-independent protein translocase subunit TatA [K03116]
- IHE65_14595: sec-independent translocase [K03117]
- tatC (IHE65_36270): twin-arginine translocase subunit TatC [K03118]
